One subsystem of AGORA2 Coprococcus comes ERR1022476, a genome-scale metabolic model of Coprococcus comes ERR1022476, version 2.01: 11 reactions and 11 genes.

- ATP + 5-Phospho-alpha-D-ribose 1-diphosphate → Diphosphate + 1-(5-Phosphoribosyl)-ATP in the cytosol. ATP phosphoribosyltransferase (EC 2.4.2.17), encoded by ERR1022476.contigs.RAST.CDS.1017 or (unknown gene and ERR1022476.contigs.RAST.CDS.1016).
- H2O + 1-(5-Phosphoribosyl)-ATP → H+ + Diphosphate + 1-(5-Phosphoribosyl)-AMP in the cytosol. phosphoribosyl-ATP pyrophosphatase (EC 3.6.1.31), encoded by ERR1022476.contigs.RAST.CDS.1020 and ERR1022476.contigs.RAST.CDS.1020.
- H2O + 1-(5-Phosphoribosyl)-AMP → 1-(5-Phosphoribosyl)-5-[(5-phosphoribosylamino)methylideneamino]imidazole-4-carboxamide in the cytosol. phosphoribosyl-AMP cyclohydrolase (EC 3.5.4.19), encoded by ERR1022476.contigs.RAST.CDS.1020 and ERR1022476.contigs.RAST.CDS.1020.
- 1-(5-Phosphoribosyl)-5-[(5-phosphoribosylamino)methylideneamino]imidazole-4-carboxamide ⇌ 5-[(5-phospho-1-deoxyribulos-1-ylamino)methylideneamino]-1-(5-phosphoribosyl)imidazole-4-carboxamide in the cytosol. 1-(5-phosphoribosyl)-5-[(5-phosphoribosylamino)methylideneamino)imidazole-4-carboxamide isomerase (EC 5.3.1.16), encoded by ERR1022476.contigs.RAST.CDS.2426 or ERR1022476.contigs.RAST.CDS.1020.
- L-glutamine + 5-[(5-phospho-1-deoxyribulos-1-ylamino)methylideneamino]-1-(5-phosphoribosyl)imidazole-4-carboxamide → 5-Amino-1-(5-Phospho-D-ribosyl)imidazole-4-carboxamide + D-erythro-1-(Imidazol-4-yl)glycerol 3-phosphate + L-glutamate + H+ in the cytosol. Imidazole-glycerol-3-phosphate synthase (EC 2.4.2.-), encoded by ERR1022476.contigs.RAST.CDS.1768 and ERR1022476.contigs.RAST.CDS.1767.
- D-erythro-1-(Imidazol-4-yl)glycerol 3-phosphate → H2O + 3-(Imidazol-4-yl)-2-oxopropyl phosphate in the cytosol. imidazoleglycerol-phosphate dehydratase (EC 4.2.1.19), encoded by ERR1022476.contigs.RAST.CDS.1019.
- 2-Oxoglutarate + L-Histidinol phosphate ⇌ L-glutamate + 3-(Imidazol-4-yl)-2-oxopropyl phosphate in the cytosol. Histidinol-phosphate aminotransferase (EC 2.6.1.9), encoded by ERR1022476.contigs.RAST.CDS.2628 and unknown gene.
- H2O + L-Histidinol phosphate → L-Histidinol + phosphate in the cytosol. histidinol-phosphatase (EC 3.1.3.15), encoded by ERR1022476.contigs.RAST.CDS.2688.
- L-Histidinol + NAD+ ⇌ H+ + L-Histidinal + NADH in the cytosol. L-histidinol:NAD+ oxidoreductase, encoded by ERR1022476.contigs.RAST.CDS.1018.
- H2O + L-Histidinal + NAD+ → 2 H+ + L-histidine + NADH in the cytosol. L-histidinal:NAD+ oxidoreductase, encoded by ERR1022476.contigs.RAST.CDS.1018.
- H2O + imidazole-4-acetaldehyde + NAD+ → 2 H+ + imidazol-4-ylacetate + NADH in the cytosol. Imidazole Acetaldeyde Dehydrogenase (EC 1.2.1.3), encoded by ERR1022476.contigs.RAST.CDS.2347.

Subsystem: Histidine metabolism